A KEGG organism pathway
Organism: Nitrosopumilus cobalaminigenes (Prokaryotes > Archaea > Nitrososphaerota > Nitrosopumilus)
Genes are placed on KEGG's reference pathway by orthology. The organism may not use every step.

[Reaction sequence 1 (genes listed for only part of it)]
1. Acetyl-CoA <=> Acetoacetyl-CoA. 2 Acetyl-CoA <=> CoA + Acetoacetyl-CoA (R00238, EC 2.3.1.9). Catalysed by acetyl-CoA C-acetyltransferase: C5F47_04660, C5F47_08550.
2. Acetoacetyl-CoA + Acetyl-CoA => (S)-3-Hydroxy-3-methylglutaryl-CoA. (S)-3-Hydroxy-3-methylglutaryl-CoA + CoA <=> Acetyl-CoA + H2O + Acetoacetyl-CoA (R01978, EC 2.3.3.10). Catalysed by hydroxymethylglutaryl-CoA synthase: C5F47_04755.
3. (S)-3-Hydroxy-3-methylglutaryl-CoA <=> (R)-Mevalonate. (R)-Mevalonate + CoA + 2 NAD+ <=> (S)-3-Hydroxy-3-methylglutaryl-CoA + 2 NADH + 2 H+ (R02081, EC 1.1.1.88). Catalysed by hydroxymethylglutaryl-CoA reductase: C5F47_08175.
4. (R)-Mevalonate => (R)-5-Phosphomevalonate. ATP + (R)-Mevalonate <=> ADP + (R)-5-Phosphomevalonate (R02245, EC 2.7.1.36). Catalysed by mevalonate kinase: mvk (C5F47_01685).
5. (R)-5-Phosphomevalonate => trans-Anhydromevalonate 5-phosphate. (R)-5-Phosphomevalonate <=> trans-Anhydromevalonate 5-phosphate + H2O (R12894, EC 4.2.1.182). Catalysed by phosphomecalonate degydratase small subunit: C5F47_00270; phosphomecalonate degydratase large subunit: C5F47_00265.
6. trans-Anhydromevalonate 5-phosphate => Isopentenyl phosphate. trans-Anhydromevalonate 5-phosphate <=> Isopentenyl phosphate + CO2 (R12895, EC 4.1.1.126). Catalysed by flavin prenyltransferase: C5F47_05055; anhydromevalonate phosphate decarboxylase: C5F47_08375.
7. From the product of step 3: (R)-Mevalonate => (R)-Mevalonate 3-phosphate. Reaction R10779. No gene is listed for this step.
8. (R)-Mevalonate 3-phosphate => (R)-Mevalonate 3,5-bisphosphate. Reaction R10780. No gene is listed for this step.
9. (R)-Mevalonate 3,5-bisphosphate => Isopentenyl phosphate. Reaction R10781. No gene is listed for this step.
10. Isopentenyl phosphate => Isopentenyl diphosphate. ATP + Isopentenyl phosphate <=> ADP + Isopentenyl diphosphate (R10093, EC 2.7.4.26). Catalysed by isopentenyl phosphate kinase: C5F47_01680.
11. Isopentenyl diphosphate <=> Dimethylallyl diphosphate (R01123, EC 5.3.3.2). Catalysed by isopentenyl-diphosphate Delta-isomerase: C5F47_01675.

[Reaction sequence 2]
1. Dimethylallyl diphosphate + Isopentenyl diphosphate => Geranyl diphosphate. Dimethylallyl diphosphate + Isopentenyl diphosphate <=> Diphosphate + Geranyl diphosphate (R01658, EC 2.5.1.1). Catalysed by geranylgeranyl diphosphate synthase, type I: C5F47_01670.
2. Geranyl diphosphate + Isopentenyl diphosphate => trans,trans-Farnesyl diphosphate. Geranyl diphosphate + Isopentenyl diphosphate <=> Diphosphate + trans,trans-Farnesyl diphosphate (R02003, EC 2.5.1.10). Catalysed by geranylgeranyl diphosphate synthase, type I: C5F47_01670.
3. trans,trans-Farnesyl diphosphate + Isopentenyl diphosphate => Geranylgeranyl diphosphate. trans,trans-Farnesyl diphosphate + Isopentenyl diphosphate <=> Diphosphate + Geranylgeranyl diphosphate (R02061, EC 2.5.1.29). Catalysed by geranylgeranyl diphosphate synthase, type I: C5F47_01670.

[Further reactions]
  trans,trans-Farnesyl diphosphate => all-trans-Octaprenyl diphosphate. trans,trans-Farnesyl diphosphate + 5 Isopentenyl diphosphate <=> all-trans-Octaprenyl diphosphate + 5 Diphosphate (R09248, EC 2.5.1.90). Catalysed by octaprenyl-diphosphate synthase: C5F47_01530.
  Geranylgeranyl diphosphate => tritrans,heptacis-Undecaprenyl diphosphate. Geranylgeranyl diphosphate + 7 Isopentenyl diphosphate <=> 7 Diphosphate + tritrans,heptacis-Undecaprenyl diphosphate (R09730, EC 2.5.1.89). Catalysed by tritrans,polycis-undecaprenyl-diphosphate synthase [geranylgeranyl-diphosphate specific]: uppS (C5F47_07515).

Name of this pathway: Terpenoid backbone biosynthesis - Nitrosopumilus cobalaminigenes
KEGG pathway ncl00900
Class: Metabolism > Metabolism of terpenoids and polyketides

[Modules complete in this genome]
  C10-C20 isoprenoid biosynthesis, bacteria (M00364)
  C10-C20 isoprenoid biosynthesis, archaea (M00365)
  C5 isoprenoid biosynthesis, mevalonate pathway, archaea (M00849)
